Pathway: Monobactam biosynthesis - Umbribacter vaginalis
KEGG pathway uva00261
Organism: Umbribacter vaginalis (Prokaryotes > Bacteria > Actinomycetota > Umbribacter)
Derived from the reference map by orthology, which does not show that the pathway is active here.
Only part of this genome's gene assignments is listed here.
Class: Metabolism > Biosynthesis of other secondary metabolites

Reactions
(2S,4S)-4-Hydroxy-2,3,4,5-tetrahydrodipicolinate => 2,3,4,5-Tetrahydrodipicolinate. 2,3,4,5-Tetrahydrodipicolinate + NAD+ + H2O <=> (2S,4S)-4-Hydroxy-2,3,4,5-tetrahydrodipicolinate + NADH + H+ (R04198, EC 1.17.1.8). Catalysed by 4-hydroxy-tetrahydrodipicolinate reductase: dapB (ACTQKJ_02925).
(2S,4S)-4-Hydroxy-2,3,4,5-tetrahydrodipicolinate => 2,3,4,5-Tetrahydrodipicolinate. 2,3,4,5-Tetrahydrodipicolinate + NADP+ + H2O <=> (2S,4S)-4-Hydroxy-2,3,4,5-tetrahydrodipicolinate + NADPH + H+ (R04199, EC 1.17.1.8). Catalysed by 4-hydroxy-tetrahydrodipicolinate reductase: dapB.
